One subsystem of EMBL GEMs Nonomuraea jiangxiensis CGMCC 4 6533, a genome-scale metabolic model of Nonomuraea jiangxiensis CGMCC 4 6533: 7 reactions and 5 genes.
The model file names no subsystems; reactions are grouped by the subsystem or pathway that their identifiers have in BiGG, VMH, KEGG or MetaCyc, so a group may be only a fragment of its pathway.

- Coenzyme A + H2O => 2 H+ + Pantetheine 4'-phosphate + Adenosine 3',5'-bisphosphate in the cytosol. Acyl Carrier Protein Synthase (EC 3.6.1.-), encoded by WP_090945159.1.
- 4-Amino-5-hydroxymethyl-2-methylpyrimidine + CTP => 4-Amino-2-methyl-5-phosphomethylpyrimidine + CDP + H+ in the cytosol. Hydroxymethylpyrimidine kinase (CTP), encoded by WP_090938407.1.
- 4-Amino-5-hydroxymethyl-2-methylpyrimidine + UTP => 4-Amino-2-methyl-5-phosphomethylpyrimidine + H+ + UDP in the cytosol. Hydroxymethylpyrimidine kinase (UTP), encoded by WP_090938407.1.
- 4-Amino-5-hydroxymethyl-2-methylpyrimidine + GTP => 4-Amino-2-methyl-5-phosphomethylpyrimidine + GDP + H+ in the cytosol. Hydroxymethylpyrimidine kinase (GTP), encoded by WP_090938407.1.
- 2-C-methyl-D-erythritol 2,4-cyclodiphosphate + H+ + Ferredoxin (reduced form 4:2) => 1-hydroxy-2-methyl-2-(E)-butenyl 4-diphosphate + H2O + Ferredoxin (oxidized form 4:2) in the cytosol. 2C-methyl-D-erythritol 2,4 cyclodiphosphate dehydratase, encoded by WP_090946752.1.
- D-4'-Phosphopantothenate + CTP + L-Cysteine => N-((R)-4-Phosphopantothenoyl)-L-cysteine + CDP + H+ + Phosphate in the cytosol. Phosphopantothenate-cysteine ligase (EC 6.3.2.5), encoded by WP_090940372.1.
- 3 Flavin adenine dinucleotide oxidized + Protoporphyrinogen IX => 3 Flavin adenine dinucleotide reduced + Protoporphyrin in the cytosol. Protoporphyrinogen oxidase (anaerobic, FAD), encoded by WP_090928656.1.

Subsystem: Vitamins and Cofactor Biosynthesis